Phytoene biosynthesis in Mycobacterium palustre

Class: Carotenoid biosynthesis. Proteins placed by automatic annotation (unreviewed entries).

Other members. Genes: AWC19_02550 (A0A1X1ZVK2)
